2-deoxy-D-ribose 1-phosphate degradation in Plasmodium inui San Antonio 1

Class: Carbohydrate degradation. Proteins placed by automatic annotation (unreviewed entries).

Other members. Genes: C922_05031 (W7AH82)
